Organism: Actinocatenispora sera NBRC 101916, genome GCF_018324685.1 (Actinomycetota); 9 of 11 orthologous groups of one pathway present.

- Gdh, Glucose 1-dehydrogenase (COG1063; EC 1.1.1.47): Asera_RS13885 (WP_030449629.1, 342 aa), Asera_RS14495 (WP_030448506.1, 351 aa), Asera_RS16435 (WP_030448945.1, 346 aa), Asera_RS18320 (WP_030447919.1, 347 aa), Asera_RS19415 (WP_211255681.1, 343 aa), Asera_RS22110 (WP_030445894.1, 336 aa), Asera_RS22580 (WP_051802169.1, 354 aa), Asera_RS24305 (WP_030447526.1, 421 aa), Asera_RS27800 (WP_030444230.1, 348 aa), Asera_RS28700 (WP_030444055.1, 335 aa), Asera_RS29005 (WP_030443996.1, 393 aa), Asera_RS31345 (WP_030447193.1, 381 aa)
  (1) D-glucose + NADP(+) = D-glucono-1,5-lactone + NADPH + H(+). (2) D-glucose + NAD(+) = D-glucono-1,5-lactone + NADH + H(+)
- Gld, Glucose 1-dehydrogenase (COG2303; EC 1.1.5.9): Asera_RS10975 (WP_030449274.1, 565 aa)
  a quinone + D-glucose = D-glucono-1,5-lactone + a quinol
- Gnl, Gluconolactonase (COG3386; EC 3.1.1.17): Asera_RS26395 (WP_030448194.1, 300 aa), Asera_RS27040 (WP_030444378.1, 282 aa), Asera_RS29210 (WP_051801363.1, 287 aa)
  D-glucono-1,5-lactone + H2O = D-gluconate + H(+)
- GntF, Gluconate kinase (COG1070; EC 2.7.1.12): Asera_RS05500 (WP_157034704.1, 575 aa), Asera_RS21235 (WP_030446208.1, 460 aa), Asera_RS22320 (WP_030445934.1, 487 aa), Asera_RS22415 (WP_030445953.1, 472 aa), Asera_RS24130 (WP_084131991.1, 555 aa)
  D-gluconate + ATP = 6-phospho-D-gluconate + ADP + H(+)
- Gad, Gluconate dehydratase (COG4948; EC 4.2.1.39): Asera_RS14770 (WP_030448478.1, 368 aa), Asera_RS15115 (WP_030448603.1, 368 aa), Asera_RS22105 (WP_030445893.1, 395 aa), Asera_RS23730 (WP_030447412.1, 426 aa), Asera_RS24460 (WP_030447557.1, 365 aa), Asera_RS27115 (WP_030444364.1, 431 aa), Asera_RS28695 (WP_030444056.1, 382 aa), Asera_RS29040 (WP_030443989.1, 366 aa), Asera_RS33540 (WP_280529713.1, 153 aa), Asera_RS33545 (WP_280529714.1, 222 aa)
  D-gluconate = 2-dehydro-3-deoxy-D-gluconate + H2O
- CutA, Glyceraldehyde dehydrogenase large chain (COG1529; EC 1.2.99.8): Asera_RS13260 (WP_030445622.1, 787 aa), Asera_RS27970 (WP_030444196.1, 762 aa), Asera_RS29635 (WP_030443870.1, 796 aa)
  D-glyceraldehyde + A + H2O = (R)-glycerate + AH2 + H(+)
- CutB, Glyceraldehyde dehydrogenase medium chain (COG1319; EC 1.2.99.8): Asera_RS13255 (WP_030445623.1, 283 aa), Asera_RS27985 (WP_030444193.1, 293 aa), Asera_RS29625 (WP_030443872.1, 292 aa)
  D-glyceraldehyde + A + H2O = (R)-glycerate + AH2 + H(+)
- CutC, Glyceraldehyde dehydrogenase small chain (COG2080; EC 1.2.99.8): Asera_RS13265 (WP_030445621.1, 157 aa), Asera_RS27980 (WP_030444194.1, 158 aa), Asera_RS29630 (WP_035295000.1, 189 aa)
  D-glyceraldehyde + A + H2O = (R)-glycerate + AH2 + H(+)
- GarK, Glycerate 2-kinase (COG1929; EC 2.7.1.165): Asera_RS16175 (WP_030448893.1, 371 aa)
  (R)-glycerate + ATP = (2R)-2-phosphoglycerate + ADP + H(+)
Not found in this genome: GntK (COG3265), GckA (COG2379)

Pathway or system: Non-phosphorylated Entner-Doudoroff pathway.
